One subsystem of EMBL GEMs Oscillochloris trichoides DG 6, a genome-scale metabolic model of Oscillochloris trichoides DG 6: 4 reactions and 2 genes.
The model file names no subsystems; reactions are grouped by the subsystem or pathway that their identifiers have in BiGG, VMH, KEGG or MetaCyc, so a group may be only a fragment of its pathway.

1. 5 carboxymethyl 2 hydroxymuconate delta isomerase, EC 5.3.3.10
   5-Carboxymethyl-2-hydroxymuconate -> 5-Carboxy-2-oxohept-3-enedioate  (cytosol)

2. 5 carboxy 2 oxohept 3 enedioate decarboxylation
   H+ + 5-Carboxy-2-oxohept-3-enedioate -> CO2 + 2-Hydroxyhepta-2-4-dienedioate  (cytosol)
   Genes: WP_006563411.1

3. 4 hydroxyphenylacetate 3 monooxygenase nadh, EC 1.14.14.9
   H+ + NADH + O2 + 4-Hydroxyphenylacetate -> H2O + NAD+ + 3-4-Dihydroxyphenylacetate  (cytosol)
   Genes: WP_006562012.1

4. 3 4 dihydroxyphenylacetate 2 3 dioxygenase, EC 1.13.11.15
   O2 + 3-4-Dihydroxyphenylacetate -> H+ + 2-Hydroxy-5-carboxymethylmuconate-Semialdehyde  (cytosol)

Subsystem: 4 hydroxyphenylacetate catabolism